Lipopolysaccharide biosynthesis - Phaeobacter inhibens DSM 17395
KEGG pathway pga00540
Organism: Phaeobacter inhibens DSM 17395 (Prokaryotes > Bacteria > Alphaproteobacteria > Phaeobacter)
Genes are placed on KEGG's reference pathway by orthology. The organism may not use every step.
Class: Metabolism > Glycan biosynthesis and metabolism

KDO2-lipid A biosynthesis, Raetz pathway, LpxL-LpxM type (module M00060, partly present)
Step 1: UDP-N-acetyl-alpha-D-glucosamine => UDP-3-O-(3-hydroxytetradecanoyl)-N-acetylglucosamine. (3R)-3-Hydroxytetradecanoyl-[acyl-carrier protein] + UDP-N-acetyl-alpha-D-glucosamine <=> Acyl-carrier protein + UDP-3-O-(3-hydroxytetradecanoyl)-N-acetylglucosamine (R04567, EC 2.3.1.129). Catalysed by UDP-N-acetylglucosamine acyltransferase: lpxA (PGA1_c14310).
Step 2: UDP-3-O-(3-hydroxytetradecanoyl)-N-acetylglucosamine => UDP-3-O-(3-hydroxytetradecanoyl)-D-glucosamine. UDP-3-O-(3-hydroxytetradecanoyl)-N-acetylglucosamine + H2O <=> UDP-3-O-(3-hydroxytetradecanoyl)-D-glucosamine + Acetate (R04587, EC 3.5.1.108). Catalysed by UDP-3-O-[3-hydroxymyristoyl] N-acetylglucosamine deacetylase: lpxC (PGA1_c09700).
Step 3: UDP-3-O-(3-hydroxytetradecanoyl)-D-glucosamine => UDP-2,3-bis(3-hydroxytetradecanoyl)glucosamine. UDP-3-O-(3-hydroxytetradecanoyl)-D-glucosamine + (3R)-3-Hydroxytetradecanoyl-[acyl-carrier protein] <=> UDP-2,3-bis(3-hydroxytetradecanoyl)glucosamine + Acyl-carrier protein (R04550, EC 2.3.1.191). Catalysed by UDP-3-O-[3-hydroxymyristoyl] glucosamine N-acyltransferase: lpxD (PGA1_c16000).
Step 4: UDP-2,3-bis(3-hydroxytetradecanoyl)glucosamine => Lipid X. UDP-2,3-bis(3-hydroxytetradecanoyl)glucosamine + H2O <=> UMP + Lipid X (R04549, EC 3.6.1.54). Catalysed by UDP-2,3-diacylglucosamine hydrolase: PGA1_c14320.
Step 5: UDP-2,3-bis(3-hydroxytetradecanoyl)glucosamine + Lipid X => Lipid A disaccharide. UDP-2,3-bis(3-hydroxytetradecanoyl)glucosamine + Lipid X <=> UDP + Lipid A disaccharide (R04606, EC 2.4.1.182). Catalysed by lipid-A-disaccharide synthase: lpxB (PGA1_c14330).
Step 6: Lipid A disaccharide => 2,3,2'3'-Tetrakis(3-hydroxytetradecanoyl)-D-glucosaminyl-1,6-beta-D-glucosamine 1,4'-bisphosphate. ATP + Lipid A disaccharide <=> ADP + 2,3,2'3'-Tetrakis(3-hydroxytetradecanoyl)-D-glucosaminyl-1,6-beta-D-glucosamine 1,4'-bisphosphate (R04657, EC 2.7.1.130). Catalysed by tetraacyldisaccharide 4'-kinase: lpxK (PGA1_c33510).
Step 7: 2,3,2'3'-Tetrakis(3-hydroxytetradecanoyl)-D-glucosaminyl-1,6-beta-D-glucosamine 1,4'-bisphosphate => 3-Deoxy-D-manno-octulosonyl-lipid IV(A). 2,3,2'3'-Tetrakis(3-hydroxytetradecanoyl)-D-glucosaminyl-1,6-beta-D-glucosamine 1,4'-bisphosphate + CMP-3-deoxy-D-manno-octulosonate <=> 3-Deoxy-D-manno-octulosonyl-lipid IV(A) + CMP (R04658, EC 2.4.99.12). Catalysed by 3-deoxy-D-manno-octulosonic-acid transferase: waaA (PGA1_c10190), PGA1_c33500.
Step 8: 3-Deoxy-D-manno-octulosonyl-lipid IV(A) => KDO2-lipid IVA. 3-Deoxy-D-manno-octulosonyl-lipid IV(A) + CMP-3-deoxy-D-manno-octulosonate <=> KDO2-lipid IVA + CMP (R05074, EC 2.4.99.13). Catalysed by 3-deoxy-D-manno-octulosonic-acid transferase: waaA, PGA1_c33500.
Step 9: KDO2-lipid IVA => Lauroyl-KDO2-lipid IV(A). Reaction R05146. No gene is listed for this step.
Step 10: Lauroyl-KDO2-lipid IV(A) => KDO2-lipid A. Reaction R05075. No gene is listed for this step.

Further reactions
- Lipid IVB => Deacyl-lipid IVB. Lipid IVB + H2O <=> Deacyl-lipid IVB + (R)-3-Hydroxymyristic acid (R12198, EC 3.1.1.-). Catalysed by lipid A 3-O-deacylase: PGA1_c04940.
- 2,3,2'3'-Tetrakis(3-hydroxytetradecanoyl)-D-glucosaminyl-1,6-beta-D-glucosamine 1,4'-bisphosphate => Deacyl-lipid IVA. 2,3,2'3'-Tetrakis(3-hydroxytetradecanoyl)-D-glucosaminyl-1,6-beta-D-glucosamine 1,4'-bisphosphate + H2O <=> Deacyl-lipid IVA + (R)-3-Hydroxymyristic acid (R12199, EC 3.1.1.-). Catalysed by lipid A 3-O-deacylase: PGA1_c04940.
- 3-Deoxy-D-manno-octulosonyl-lipid IV(A) + CMP-3-deoxy-D-manno-octulosonate <=> Di[3-deoxy-D-manno-octulosonyl]-lipid IV(A) + CMP (R06285, EC 2.4.99.13). Catalysed by 3-deoxy-D-manno-octulosonic-acid transferase: waaA, PGA1_c33500.

Other genes on the map
- PGA1_c18810: putative lipid
